L-threonine biosynthesis in Noviherbaspirillum denitrificans

Class: Amino-acid biosynthesis. Proteins placed by automatic annotation (unreviewed entries).

Sub-pathway: L-threonine from L-aspartate
Step 1 of 5: aspartate kinase (EC 2.7.2.4). Genes: AYR66_16680 (A0A254TMC3)
  L-aspartate + ATP = 4-phospho-L-aspartate + ADP [RHEA:23776]
Step 2 of 5: aspartate-semialdehyde dehydrogenase (EC 1.2.1.11). Genes: AYR66_05165 (A0A254T8J8)
  L-aspartate 4-semialdehyde + phosphate + NADP(+) = 4-phospho-L-aspartate + NADPH + H(+) [RHEA:24284]
Step 4 of 5: homoserine kinase (EC 2.7.1.39). Genes: thrB (AYR66_14620, A0A254TD10)
  L-homoserine + ATP = O-phospho-L-homoserine + ADP + H(+) [RHEA:13985]

Not placed at a step:
Other members. Genes: AYR66_21680 (A0A254TGC9)
